Lysine degradation - Muriicola soli
KEGG pathway mur00310
Organism: Muriicola soli (Prokaryotes > Bacteria > Bacteroidota > Muriicola)
Derived from the reference map by orthology, which does not show that the pathway is active here.
Class: Metabolism > Amino acid metabolism

Reactions:
  Glutaryl-CoA => Crotonoyl-CoA. Glutaryl-CoA + Electron-transferring flavoprotein <=> Crotonoyl-CoA + Reduced electron-transferring flavoprotein + CO2 (R02488, EC 1.3.8.6). Catalysed by glutaryl-CoA dehydrogenase: EQY75_00770.
  Acetoacetyl-CoA => Acetyl-CoA. 2 Acetyl-CoA <=> CoA + Acetoacetyl-CoA (R00238, EC 2.3.1.9). Catalysed by acetyl-CoA C-acetyltransferase: EQY75_04185.
  L-2-Aminoadipate 6-semialdehyde <=> L-2-Aminoadipate (R13037). Catalysed by L-aminoadipate-semialdehyde dehydrogenase: EQY75_12255.
  [Dihydrolipoyllysine-residue succinyltransferase] S-glutaryldihydrolipoyllysine => Glutaryl-CoA. Glutaryl-CoA + Enzyme N6-(dihydrolipoyl)lysine <=> CoA + [Dihydrolipoyllysine-residue succinyltransferase] S-glutaryldihydrolipoyllysine (R02571, EC 2.3.1.61). Catalysed by 2-oxoglutarate dehydrogenase E2 component (dihydrolipoamide succinyltransferase): odhB (EQY75_01070), EQY75_02965.
  Enzyme N6-(dihydrolipoyl)lysine => Enzyme N6-(lipoyl)lysine. Enzyme N6-(dihydrolipoyl)lysine + NAD+ <=> Enzyme N6-(lipoyl)lysine + NADH + H+ (R07618, EC 1.8.1.4). Catalysed by dihydrolipoyl dehydrogenase: lpdA (EQY75_03925).
  4-Trimethylammoniobutanal => 4-Trimethylammoniobutanoate. 4-Trimethylammoniobutanal + NAD+ + H2O <=> 4-Trimethylammoniobutanoate + NADH + H+ (R03283, EC 1.2.1.3). Catalysed by aldehyde dehydrogenase (NAD+): EQY75_05745.
